# Autophagy - animal - Silurus meridionalis (southern catfish)
KEGG pathway smeo04140
Organism: Silurus meridionalis (southern catfish) (Eukaryotes > Animals > Fishes > Siluriformes)
Genes are placed on KEGG's reference pathway by orthology. The organism may not use every step.
Class: Cellular Processes > Transport and catabolism

[Interactions and regulation (reference wiring, genes placed by orthology)]
* The complex of igf1rb/igf1ra + ins activates irs1 group (irs1, irs2a, irs2b, irs4b, irs4a).
* The complex of igf1rb/igf1ra + ins indirectly activates hrasb group (hrasb, hrasa, kras, nras, mrasb, mrasa, rras2, rras, zgc:55558).
* irs1 group activates pik3ca group (pik3ca, pik3cb, pik3r1, pik3r3b, zgc:158659).
* pik3ca group activates Phosphatidylinositol-3,4,5-trisphosphate by phosphorylation.
* Phosphatidylinositol-3,4,5-trisphosphate activates pdpk1a/pdpk1b.
* pdpk1a/pdpk1b activates akt3b group (akt3b, akt1, akt2, akt3a) by phosphorylation.
* akt3b group inhibits the complex of tsc2 + tsc1a/tsc1b by phosphorylation.
* The complex of tsc2 + tsc1a/tsc1b inhibits rheb/rhebl1.
* rheb/rhebl1 activates the complex of rptor + deptor + mtor + akt1s1 + mlst8.
* The complex of rptor + deptor + mtor + akt1s1 + mlst8 activates igbp1 and rps6kb1b/124381617 [RPS6KB].
* The complex of rptor + deptor + mtor + akt1s1 + mlst8 inhibits ulk1b/ulk1a/ulk2 and atg13 by phosphorylation.
* rps6kb1b/124381617 [RPS6KB] indirectly inhibits irs1 group.
* igbp1 activates ppp2caa/ppp2cb.
* ppp2caa/ppp2cb inhibits ulk1b/ulk1a/ulk2 by dephosphorylation.
* ulk1b/ulk1a/ulk2 activates atg2a/atg2b, rb1cc1, atg13, becn1, ambra1b and smcr8a/smcr8b by phosphorylation.
* ulk1b/ulk1a/ulk2 activates atg14.
* ulk1b/ulk1a/ulk2 binds atg101.
* atg13 activates atg9b/atg9a, atg14 and vmp1.
* atg13 binds rb1cc1 and atg101.
* rb1cc1 activates atg16l1/atg16l2.
* vmp1 activates becn1.
* becn1 activates nrbf2b and pik3c3.
* nrbf2b activates pik3c3.
* pik3c3 activates 1-Phosphatidyl-D-myo-inositol by phosphorylation.
* atg14 activates nrbf2b.
* atg14 binds becn1.
* atg2a/atg2b binds wipi2 group (wipi2, wipi1, wdr45b, wdr45).
* wipi2 group activates atg16l1/atg16l2.
* ambra1b activates becn1 by phosphorylation.
* ambra1b activates traf6.
* traf6 activates ulk1b/ulk1a/ulk2 by ubiquitination.
* hrasb group indirectly activates pdpk1a/pdpk1b.
* hrasb group activates raf1a/raf1b.
* raf1a/raf1b activates map2k1/map2k2a/map2k2b by phosphorylation.
* map2k1/map2k2a/map2k2b activates mapk1/mapk3 by phosphorylation.
* mapk1/mapk3 activates the complex of tsc2 + tsc1a/tsc1b by phosphorylation.
* ptenb/ptena inhibits Phosphatidylinositol-3,4,5-trisphosphate by dephosphorylation.
* deptor inhibits mtor.
* The complex of tbk1 + tank activates smcr8a/smcr8b by phosphorylation.
* The complex of c9orf72 + wdr41 + smcr8a/smcr8b activates rab8a/rab39bb/rab39ba.
* rab8a/rab39bb/rab39ba binds GDP.
* rab8a/rab39bb/rab39ba binds GTP.
* rab8a/rab39bb/rab39ba activates sqstm1.
* rab1ba/rab1ab/zgc:171927 activates c9orf72.
* c9orf72 binds ulk1b/ulk1a/ulk2, atg13 and rb1cc1.
* hif1ab/hif1aa/hif1al indirectly activates ddit4/124402623 [DDIT4] and bnip3.
* bnip3 inhibits rheb/rhebl1 and the complex of bcl2a/bcl2b + bcl2l1.
* The complex of bcl2a/bcl2b + bcl2l1 inhibits becn1.
* ddit4/124402623 [DDIT4] activates the complex of tsc2 + tsc1a/tsc1b.
* prkcda/prkcdb activates mapk8b group (mapk8b, mapk8a, mapk9, mapk10).
* mapk8b group inhibits the complex of bcl2a/bcl2b + bcl2l1 by phosphorylation.
* The complex of rraga + rragca/rragd/rragcb activates the complex of rptor + deptor + mtor + akt1s1 + mlst8.
* mlst8 binds mtor.
* stk11 activates prkaa2/prkaa1 by phosphorylation.
* prkaa2/prkaa1 activates the complex of tsc2 + tsc1a/tsc1b by phosphorylation.
* prkaa2/prkaa1 inhibits rptor by phosphorylation.
* rptor binds mtor.
* 124397817 [CAMKK2] activates prkaa2/prkaa1 by phosphorylation.
* map3k7 activates prkaa2/prkaa1 by phosphorylation.
* prkacaa group (prkacaa, prkacab, prkacbb, prkacba) inhibits prkaa2/prkaa1, ulk1b/ulk1a/ulk2, atg13 and gabarapa group (gabarapa, gabarapl2, gabarapb, map1lc3b, map1lc3cl, map1lc3c, map1lc3a, zgc:92606) by phosphorylation.
* prkacaa group activates akt1s1 by phosphorylation.
* akt1s1 inhibits mtor and rptor.
* itpr1b/124382911 [ITPR1] inhibits becn1.
* tp53inp2b activates vmp1 and gabarapa group.
* stx17 activates atg14.
* supt20h activates atg9b/atg9a.
* sh3glb1a/sh3glb1b activates uvrag and atg9b/atg9a.
* uvrag indirectly inhibits atg14.
* uvrag activates rubcn and becn1.
* rubcn indirectly inhibits pik3c3.
* ern2/124396380 [ERN1] indirectly activates mapk8b group.
* eif2ak3 activates eif2s1b by phosphorylation.
* eif2ak4 activates eif2s1b by phosphorylation.
* dapk1 group (dapk1, dapk3, dapk2b, si:dkey-240h12.4, 124403203 [DAPK]) activates becn1 by phosphorylation.
* badb/bada inhibits the complex of bcl2a/bcl2b + bcl2l1.
* hmgb1a/hmgb1b activates becn1.
* pik3r4 activates pik3c3.
* mtmr4/mtmr3/124378994 [MTMR3_4] inhibits 1-Phosphatidyl-1D-myo-inositol 3-phosphate by dephosphorylation.
* 1-Phosphatidyl-1D-myo-inositol 3-phosphate activates wipi2 group and zfyve1/si:ch211-11n16.2.
* mtmr14 inhibits 1-Phosphatidyl-1D-myo-inositol 3-phosphate by dephosphorylation.
* atg7 activates atg12 and gabarapa group.
* atg12 binds atg5.
* atg10 activates atg12.
* atg16l1/atg16l2 binds the complex of atg5 + atg12.
* rab33bb/rab33ba/zgc:101559 activates atg16l1/atg16l2.
* The complex of atg12 + atg5 + atg16l1/atg16l2 activates atg3.
* The complex of atg12 + atg5 + atg16l1/atg16l2 indirectly activates gabarapa group.
* atg3 activates gabarapa group.
* prkcq indirectly activates gabarapa group.
* atg4da group (atg4da, atg4c, atg4b, atg4a, 124382222 [ATG4]) activates gabarapa group.
* 124383190 [CFLAR] inhibits atg3.
* Phosphatidylethanolamine binds gabarapa group.
* gabarapa group binds sqstm1 group (sqstm1, nbr1a, nbr1b, optn, calcoco2, tax1bp1a, tax1bp1b, wdfy3).
* sqstm1 group binds uba52 group (uba52, rps27a, 124379083 [UBB_C], 124379084 [UBB_C]).
* stx17 binds snap29.
* snap29 binds vamp8/si:ch73-234b20.5.
* ykt6 binds snap29.
* snap29 binds stx7l.
* gabarapa group binds epg5, plekhm1, vps11 group (vps11, vps16, vps18, vps33a, vps39, vps41), birc6 and gorasp2.
* epg5 binds rab7b/rab7a/124392944 [RAB7A].
* gorasp2 binds lamp1a/lamp1b.
* vps11 group binds rab7b/rab7a/124392944 [RAB7A].
* plekhm1 binds rab7b/rab7a/124392944 [RAB7A].

[Genes]
* pik3c3 (124387011): phosphatidylinositol 3-kinase catalytic subunit type 3 [K00914; EC 2.7.1.137]
* pik3ca (124391316): phosphatidylinositol 4,5-bisphosphate 3-kinase catalytic subunit alpha isoform [K00922; EC 2.7.1.153]
* zgc:158659 (124398652): phosphatidylinositol 4,5-bisphosphate 3-kinase catalytic subunit alpha isoform isoform X1 [K00922; EC 2.7.1.153]
* pik3cb (124402993): phosphatidylinositol 4,5-bisphosphate 3-kinase catalytic subunit beta isoform [K00922; EC 2.7.1.153]
* ptenb (124389209): phosphatidylinositol 3,4,5-trisphosphate 3-phosphatase and dual-specificity protein phosphatase PTEN [K01110; EC 3.1.3.16, 3.1.3.48, 3.1.3.67]
* ptena (124389816): phosphatase and tensin homolog A [K01110; EC 3.1.3.16, 3.1.3.48, 3.1.3.67]
* ctsba (124389827): cathepsin B [K01363; EC 3.4.22.1]
* ctsla (124380808): cathepsin La [K01365; EC 3.4.22.15]
* 124389997: procathepsin L-like isoform X1 [K01365; EC 3.4.22.15]
* 124389998: procathepsin L-like [K01365; EC 3.4.22.15]
* cts12 (124391178): procathepsin L [K01365; EC 3.4.22.15]
* napsa (124382239): napsin-A [K01379; EC 3.4.23.5]
* ctsd (124395754): LOW QUALITY PROTEIN: cathepsin D [K01379; EC 3.4.23.5]
* badb (124386784): BCL2 associated agonist of cell death b [K02158]
* bada (124397989): uncharacterized protein bada [K02158]
* bcl2a (124375481): apoptosis regulator Bcl-2a [K02161]
* bcl2b (124387116): apoptosis regulator Bcl-2 isoform X1 [K02161]
* pik3r1 (124379064): LOW QUALITY PROTEIN: phosphatidylinositol 3-kinase regulatory subunit alpha [K02649]
* pik3r3b (124392406): phosphoinositide-3-kinase, regulatory subunit 3b (gamma) isoform X1 [K02649]
* hrasb (124379989): HRas proto-oncogene, GTPase b [K02833]
* hrasa (124392405): HRas proto-oncogene, GTPase a [K02833]
* uba52 (124402892): ubiquitin-60S ribosomal protein L40 [K02927]
* rps27a (124381584): ubiquitin-40S ribosomal protein S27a [K02977]
* traf6 (124379888): TNF receptor-associated factor 6 [K03175; EC 2.3.2.27]
* eif2s1b (124376750): translation initiation factor 2 subunit 1 [K03237]
* prkacaa (124376156): LOW QUALITY PROTEIN: protein kinase, cAMP-dependent, catalytic, alpha, genome duplicate a [K04345; EC 2.7.11.11]
* prkacab (124378405): LOW QUALITY PROTEIN: cAMP-dependent protein kinase catalytic subunit alpha [K04345; EC 2.7.11.11]
* prkacbb (124387817): protein kinase, cAMP-dependent, catalytic, beta b isoform X1 [K04345; EC 2.7.11.11]
* prkacba (124391230): protein kinase, cAMP-dependent, catalytic, beta a isoform X1 [K04345; EC 2.7.11.11]
* raf1a (124399172): raf-1 proto-oncogene, serine/threonine kinase a isoform X1 [K04366; EC 2.7.11.1]
* raf1b (124402387): RAF proto-oncogene serine/threonine-protein kinase [K04366; EC 2.7.11.1]
* map2k1 (124396002): dual specificity mitogen-activated protein kinase kinase 1 [K04368; EC 2.7.12.2]
* map2k2a (124391383): dual specificity mitogen-activated protein kinase kinase 2a [K04369; EC 2.7.12.2]
* map2k2b (124403350): dual specificity mitogen-activated protein kinase kinase 2b [K04369; EC 2.7.12.2]
* mapk1 (124380646): mitogen-activated protein kinase 1 [K04371; EC 2.7.11.24]
* mapk3 (124396687): mitogen-activated protein kinase 3 [K04371; EC 2.7.11.24]
* ppp2caa (124392613): protein phosphatase 2 catalytic subunit alpha a [K04382; EC 3.1.3.16]
* ppp2cb (124393281): serine/threonine-protein phosphatase 2A catalytic subunit beta isoform [K04382; EC 3.1.3.16]
* map3k7 (124401282): mitogen-activated protein kinase kinase kinase 7 isoform X1 [K04427; EC 2.7.11.25]
* mapk8b (124388678): mitogen-activated protein kinase 8 isoform X1 [K04440; EC 2.7.11.24]
* mapk8a (124396097): mitogen-activated protein kinase 8 isoform X1 [K04440; EC 2.7.11.24]
* mapk9 (124397718): mitogen-activated protein kinase 9 [K04440; EC 2.7.11.24]
* mapk10 (124397814): mitogen-activated protein kinase 10 isoform X1 [K04440; EC 2.7.11.24]
* akt3b (124378242): RAC-gamma serine/threonine-protein kinase isoform X1 [K04456; EC 2.7.11.1]
* akt1 (124390032): RAC-alpha serine/threonine-protein kinase [K04456; EC 2.7.11.1]
* akt2 (124395666): RAC-beta serine/threonine-protein kinase [K04456; EC 2.7.11.1]
* akt3a (124398138): RAC-gamma serine/threonine-protein kinase [K04456; EC 2.7.11.1]
* ins (124379286): insulin [K04526]
* bcl2l1 (124399040): bcl-2-like protein 1 [K04570]
* 124381617: ribosomal protein S6 kinase beta-2-like isoform X1 [K04688; EC 2.7.11.1]
* rps6kb1b (124394999): ribosomal protein S6 kinase beta-1 [K04688; EC 2.7.11.1]
* 124383190: CASP8 and FADD-like apoptosis regulator [K04724]
* 124382911: inositol 1,4,5-trisphosphate receptor type 1-like [K04958]
* itpr1b (124402041): inositol 1,4,5-trisphosphate receptor type 1 isoform X1 [K04958]
* igf1rb (124391334): insulin-like growth factor 1b receptor isoform X1 [K05087; EC 2.7.10.1]
* igf1ra (124396130): insulin-like growth factor 1a receptor [K05087; EC 2.7.10.1]
* tbk1 (124401336): serine\/threonine-protein kinase TBK1 [K05410; EC 2.7.11.10]
* prkcda (124390632): protein kinase C, delta a [K06068; EC 2.7.11.13]
* prkcdb (124402367): protein kinase C, delta b [K06068; EC 2.7.11.13]
* pdpk1a (124375995): 3-phosphoinositide-dependent protein kinase 1a [K06276; EC 2.7.11.1]
* pdpk1b (124384291): 3-phosphoinositide-dependent protein kinase 1 isoform X1 [K06276; EC 2.7.11.1]
* lamp1a (124378660): LOW QUALITY PROTEIN: lysosome-associated membrane glycoprotein 1a [K06528]
* lamp1b (124383212): lysosome-associated membrane glycoprotein 1b [K06528]
* irs2a (124377984): insulin receptor substrate 2 [K07187]
* irs2b (124382775): insulin receptor substrate 2 [K07187]
* irs4b (124387138): insulin receptor substrate 2 [K07187]
* irs4a (124398449): insulin receptor substrate 2 [K07187]
* prkaa2 (124377056): 5'-AMP-activated protein kinase catalytic subunit alpha-2 isoform X1 [K07198; EC 2.7.11.31]
* prkaa1 (124379016): 5'-AMP-activated protein kinase catalytic subunit alpha-1 [K07198; EC 2.7.11.31]
* mtor (124399682): serine\/threonine-protein kinase mTOR [K07203; EC 2.7.11.1]
* rptor (124378150): regulatory-associated protein of mTOR isoform X1 [K07204]
* tsc1a (124380586): tuberous sclerosis 1 [K07206]
* tsc1b (124398007): tuberous sclerosis 1 [K07206]
* tsc2 (124378329): LOW QUALITY PROTEIN: tuberin [K07207]
* rheb (124384844): Ras homolog enriched in brain [K07208]
* rhebl1 (124391277): Ras homolog enriched in brain [K07208]
* stk11 (124403058): serine\/threonine-protein kinase STK11 [K07298; EC 2.7.11.1]
* 124397817: calcium\/calmodulin-dependent protein kinase kinase 2 [K07359; EC 2.7.11.17]
* kras (124392449): GTPase KRas isoform X1 [K07827]
* zgc:55558 (124396747): GTPase KRas [K07827]
* nras (124399950): GTPase NRas [K07828]
* rras2 (124391080): Ras-related protein R-Ras2 [K07830]
* rras (124396824): Ras-related protein R-Ras2 [K07830]
* mrasb (124380166): Ras-related protein M-Ras [K07831]
* mrasa (124382626): Ras-related protein M-Ras [K07831]
* rab1ba (124388120): zRAB1B, member RAS oncogene family a [K07874]
* zgc:171927 (124394604): ras-related protein ORAB-1 [K07874]
* rab1ab (124396251): ras-related protein Rab-1A [K07874]
* 124392944: ras-related protein rab7-like [K07897; EC 3.6.5.2]
* rab7b (124400200): ras-related protein Rab-7b [K07897; EC 3.6.5.2]
* rab7a (124402161): ras-related protein Rab-7a [K07897; EC 3.6.5.2]
* rab8a (124402981): ras-related protein Rab-8A [K07901]
* rab33bb (124377914): ras-related protein Rab-33B [K07920]
* zgc:101559 (124383173): ras-related protein Rab-33B-like [K07920]
* rab33ba (124385833): RAB33B, member RAS oncogene family a [K07920]
* rab39bb (124387466): RAB39B, member RAS oncogene family b isoform X1 [K07925]
* rab39ba (124397905): RAB39B, member RAS oncogene family a [K07925]
* mlst8 (124388626): target of rapamycin complex subunit lst8 [K08266]
* hif1ab (124376676): hypoxia-inducible factor 1 alpha [K08268]
* hif1aa (124378222): hypoxia-inducible factor 1 alpha [K08268]
* hif1al (124394423): hypoxia-inducible factor 1 alpha [K08268]
* ulk2 (124394590): serine\/threonine-protein kinase ULK2 isoform X1 [K08269; EC 2.7.11.1]
* ddit4 (124388388): DNA-damage-inducible transcript 4 [K08270]
* 124402623: DNA-damage-inducible transcript 4 [K08270]
* atg13 (124379648): autophagy-related protein 13 [K08331]
* pik3r4 (124384373): phosphoinositide 3-kinase regulatory subunit 4 isoform X1 [K08333; EC 2.7.11.1]
* becn1 (124388577): beclin-1 isoform X1 [K08334]
* atg12 (124384045): ubiquitin-like protein ATG12 [K08336]
* atg7 (124402595): ubiquitin-like modifier-activating enzyme ATG7 [K08337]
* atg5 (124402963): autophagy protein 5 [K08339]
* gabarapa (124379359): GABA(A) receptor-associated protein a [K08341]
* zgc:92606 (124383958): gamma-aminobutyric acid receptor-associated protein-like 1 [K08341]
* gabarapl2 (124386618): gamma-aminobutyric acid receptor-associated protein-like 2 isoform X1 [K08341]
* gabarapb (124387852): GABA(A) receptor-associated protein b [K08341]
* atg4da (124378106): cysteine protease ATG4D [K08342; EC 3.4.22.-]
* 124382222: cysteine protease ATG4D-like isoform X1 [K08342; EC 3.4.22.-]
* atg4c (124385123): cysteine protease ATG4C isoform X1 [K08342; EC 3.4.22.-]
* atg4b (124389978): cysteine protease ATG4B isoform X1 [K08342; EC 3.4.22.-]
* atg4a (124398364): LOW QUALITY PROTEIN: cysteine protease ATG4A [K08342; EC 3.4.22.-]
* atg3 (124388382): ubiquitin-like-conjugating enzyme ATG3 [K08343]
* stx7l (124401556): syntaxin-7 [K08488]
* stx17 (124375519): syntaxin-17 [K08491]
* snap29 (124399739): synaptosomal-associated protein 29 isoform X1 [K08509]
* vamp8 (124380378): vesicle-associated membrane protein 8 [K08512]
* si:ch73-234b20.5 (124393478): vesicle-associated membrane protein 8 [K08512]
* ykt6 (124393261): synaptobrevin homolog YKT6 [K08516]
* 124379083: LOW QUALITY PROTEIN: polyubiquitin-C-like [K08770]
* 124379084: polyubiquitin-B isoform X1 [K08770]
* dapk1 (124380458): death-associated protein kinase 1 [K08803; EC 2.7.11.1]
* si:dkey-240h12.4 (124381933): death-associated protein kinase 2 [K08803; EC 2.7.11.1]
* dapk3 (124388062): death-associated protein kinase 3 [K08803; EC 2.7.11.1]
* dapk2b (124392737): death-associated protein kinase 2 isoform X1 [K08803; EC 2.7.11.1]
* 124403203: death-associated protein kinase 2-like [K08803; EC 2.7.11.1]
* ern2 (124378010): serine\/threonine-protein kinase\/endoribonuclease IRE1 [K08852; EC 2.7.11.1, 3.1.26.-]
* 124396380: serine\/threonine-protein kinase\/endoribonuclease IRE1-like [K08852; EC 2.7.11.1, 3.1.26.-]
* eif2ak3 (124402539): eukaryotic translation initiation factor 2-alpha kinase 3 [K08860; EC 2.7.11.1]
* map1lc3b (124385795): microtubule-associated proteins 1A/1B light chain 3B [K10435]
* map1lc3cl (124386120): microtubule-associated proteins 1A/1B light chain 3C [K10435]
* map1lc3c (124390821): microtubule-associated proteins 1A/1B light chain 3C [K10435]
* map1lc3a (124402014): microtubule-associated proteins 1A/1B light chain 3A [K10435]
* birc6 (124389829): LOW QUALITY PROTEIN: baculoviral IAP repeat-containing protein 6 [K10586; EC 2.3.2.23]
* hmgb1a (124393452): high mobility group protein B1a [K10802]
* hmgb1b (124394274): high mobility group protein B1b [K10802]
* sh3glb1a (124385005): endophilin-B1a [K11248]
* sh3glb1b (124402837): endophilin-B1b isoform X1 [K11248]
* tank (124383171): TRAF family member-associated NF-kappa-B activator [K12650]
* sqstm1 (124386282): sequestosome-1 [K14381]
* bnip3 (124388608): BCL2/adenovirus E1B 19 kDa protein-interacting protein 3 [K15464]
* irs1 (124394801): insulin receptor substrate 1 [K16172]
* akt1s1 (124397309): proline-rich AKT1 substrate 1 [K16184]
* rraga (124386360): Ras-related GTP-binding protein A/B [K16185]
* rragca (124385025): Ras-related GTP-binding protein C/D [K16186]
* rragd (124389711): Ras-related GTP-binding protein C/D [K16186]
* rragcb (124392259): Ras-related GTP-binding protein C/D [K16186]
* eif2ak4 (124390520): eIF-2-alpha kinase GCN2 isoform X1 [K16196; EC 2.7.11.1]
* rb1cc1 (124384052): RB1-inducible coiled-coil protein 1 [K17589]
* zfyve1 (124376984): zinc finger FYVE domain-containing protein 1 [K17603]
* si:ch211-11n16.2 (124395097): LOW QUALITY PROTEIN: zinc finger FYVE domain-containing protein 1 [K17603]
* igbp1 (124378950): immunoglobulin-binding protein 1 [K17606]
* atg10 (124393141): ubiquitin-like-conjugating enzyme ATG10 isoform X1 [K17888]
* atg14 (124390609): beclin 1-associated autophagy-related key regulator isoform X1 [K17889]
* atg16l1 (124394150): autophagy-related protein 16-1 isoform X1 [K17890]
* atg2a (124385820): autophagy-related protein 2 homolog A [K17906]
* atg2b (124389701): LOW QUALITY PROTEIN: autophagy-related protein 2 homolog B [K17906]
* atg9b (124384061): autophagy-related protein 9B [K17907]
* atg9a (124391243): autophagy-related protein 9A [K17907]
* wipi2 (124375942): WD repeat domain phosphoinositide-interacting protein 2 [K17908]
* wipi1 (124396361): WD repeat domain phosphoinositide-interacting protein 1 isoform X1 [K17908]
* ambra1b (124392492): activating molecule in BECN1-regulated autophagy protein 1B isoform X1 [K17985]
* nbr1a (124389435): NBR1 autophagy cargo receptor a isoform X1 [K17987]
* nbr1b (124397117): LOW QUALITY PROTEIN: next to BRCA1 gene 1 protein [K17987]
* prkcq (124401633): protein kinase C theta type [K18052; EC 2.7.11.13]
* 124378994: myotubularin-related protein 3 isoform X1 [K18082; EC 3.1.3.48, 3.1.3.64, 3.1.3.95]
* mtmr4 (124378997): myotubularin-related protein 4 isoform X1 [K18082; EC 3.1.3.48, 3.1.3.64, 3.1.3.95]
* mtmr3 (124399951): myotubularin-related protein 3 isoform X1 [K18082; EC 3.1.3.48, 3.1.3.64, 3.1.3.95]
* mtmr14 (124399868): myotubularin-related protein 14 isoform X1 [K18086; EC 3.1.3.64, 3.1.3.95]
* rubcn (124391475): run domain Beclin-1-interacting and cysteine-rich domain-containing protein [K19330]
* atg101 (124393748): autophagy-related protein 101 [K19730]
* optn (124400800): optineurin [K19946]
* vps11 (124393291): vacuolar protein sorting-associated protein 11 homolog [K20179]
* vps16 (124384738): vacuolar protein sorting-associated protein 16 homolog [K20180]
* vps18 (124376980): LOW QUALITY PROTEIN: vacuolar protein sorting-associated protein 18 homolog [K20181]
* vps33a (124381047): vacuolar protein sorting-associated protein 33A [K20182]
* vps39 (124390286): vam6/Vps39-like protein isoform X1 [K20183]
* vps41 (124403885): vacuolar protein sorting-associated protein 41 homolog [K20184]
* deptor (124383954): DEP domain-containing mTOR-interacting protein [K20402]
* atg16l2 (124394856): protein Atg16l2 [K20868]
* supt20h (124393393): transcription factor SPT20 homolog [K21245]
* nrbf2b (124389382): nuclear receptor-binding factor 2b [K21246]
* tp53inp2b (124398966): tumor protein p53-inducible nuclear protein 2 [K21247]
* vmp1 (124394655): vacuole membrane protein 1 [K21248]
* uvrag (124393939): UV radiation resistance-associated gene protein [K21249]
* tax1bp1a (124376277): tax1-binding protein 1 homolog A [K21347]
* tax1bp1b (124384837): tax1-binding protein 1 homolog B isoform X1 [K21347]
* calcoco2 (124389194): calcium-binding and coiled-coil domain-containing protein 2 [K21348]
* ulk1b (124397721): LOW QUALITY PROTEIN: serine\/threonine-protein kinase ULK1 [K21357; EC 2.7.11.1]
* ulk1a (124400383): serine\/threonine-protein kinase ULK1a isoform X1 [K21357; EC 2.7.11.1]
* wdfy3 (124380437): LOW QUALITY PROTEIN: WD repeat and FYVE domain-containing protein 3 [K22262]
* wdr45b (124388655): WD repeat domain phosphoinositide-interacting protein 3 isoform X1 [K22991]
* wdr45 (124393977): WD repeat domain phosphoinositide-interacting protein 4 isoform X1 [K22991]
* plekhm1 (124388963): pleckstrin homology domain-containing family M member 1 [K23282]
* c9orf72 (124398847): guanine nucleotide exchange C9orf72 homolog [K23609]
* wdr41 (124398360): WD repeat-containing protein 41 [K23610]
* smcr8a (124375982): guanine nucleotide exchange protein smcr8a [K23611]
* smcr8b (124378296): LOW QUALITY PROTEIN: guanine nucleotide exchange protein smcr8b [K23611]
* epg5 (124380615): ectopic P granules protein 5 homolog [K23883]
* gorasp2 (124387684): Golgi reassembly-stacking protein [K26797]
